Thiamine diphosphate biosynthesis in Sphingomonas jatrophae

Class: Cofactor biosynthesis. Proteins placed by automatic annotation (unreviewed entries).

Sub-pathway: thiamine phosphate from 4-amino-2-methyl-5-diphosphomethylpyrimidine and 4-methyl-5-(2-phosphoethyl)-thiazole
Step 1 of 1: thiamine phosphate synthase (EC 2.5.1.3). Genes: thiE (SAMN05192580_1129, A0A1I6JZJ0)
  2-[(2R,5Z)-2-carboxy-4-methylthiazol-5(2H)-ylidene]ethyl phosphate + 4-amino-2-methyl-5-(diphosphooxymethyl)pyrimidine + 2 H(+) = thiamine phosphate + CO2 + diphosphate [RHEA:47844]
  2-(2-carboxy-4-methylthiazol-5-yl)ethyl phosphate + 4-amino-2-methyl-5-(diphosphooxymethyl)pyrimidine + 2 H(+) = thiamine phosphate + CO2 + diphosphate [RHEA:47848]
  4-methyl-5-(2-phosphooxyethyl)-thiazole + 4-amino-2-methyl-5-(diphosphooxymethyl)pyrimidine + H(+) = thiamine phosphate + diphosphate [RHEA:22328]

Sub-pathway: thiamine diphosphate from thiamine phosphate
Step 1 of 1: thiamine-phosphate kinase (EC 2.7.4.16). Genes: thiL (SAMN05192580_2282, A0A1I6L4Q1)
  thiamine phosphate + ATP = thiamine diphosphate + ADP [RHEA:15913]

Not placed at a step:
Member: phosphomethylpyrimidine synthase (EC 4.1.99.17). Genes: thiC (SAMN05192580_3058, A0A1I6LPG9)
  5-amino-1-(5-phospho-beta-D-ribosyl)imidazole + S-adenosyl-L-methionine = 4-amino-2-methyl-5-(phosphooxymethyl)pyrimidine + CO + 5'-deoxyadenosine + formate + L-methionine + 3 H(+) [RHEA:24840]
Member: thiazole synthase (EC 2.8.1.10). Genes: thiG (SAMN05192580_1465, A0A1I6K905)
  [ThiS sulfur-carrier protein]-C-terminal-Gly-aminoethanethioate + 2-iminoacetate + 1-deoxy-D-xylulose 5-phosphate = [ThiS sulfur-carrier protein]-C-terminal Gly-Gly + 2-[(2R,5Z)-2-carboxy-4-methylthiazol-5(2H)-ylidene]ethyl phosphate + 2 H2O + H(+) [RHEA:26297]
Other members. Genes: SAMN05192580_0985 (A0A1I6JWC9)
